# Fructose and mannose metabolism - Paracoccus stylophorae
KEGG pathway pstl00051
Organism: Paracoccus stylophorae (Prokaryotes > Bacteria > Alphaproteobacteria > Paracoccus)
Derived from the reference map by orthology, which does not show that the pathway is active here.
Class: Metabolism > Carbohydrate metabolism

## GDP-Man biosynthesis, Fru-6P => GDP-Man (module M01000, complete in this genome)
(1) D-Fructose 6-phosphate <=> D-Mannose 6-phosphate. D-Mannose 6-phosphate <=> D-Fructose 6-phosphate (R00772, EC 5.3.1.8). Catalysed by mannose-1-phosphate guanylyltransferase / mannose-6-phosphate isomerase: JHW45_12650.
(2) D-Mannose 6-phosphate <=> D-Mannose 1-phosphate (R01818, EC 5.4.2.8). Catalysed by phosphomannomutase: JHW45_01645.
(3) D-Mannose 1-phosphate => GDP-mannose. GTP + D-Mannose 1-phosphate <=> Diphosphate + GDP-mannose (R00885, EC 2.7.7.13). Catalysed by mannose-1-phosphate guanylyltransferase / mannose-6-phosphate isomerase: JHW45_12650.

## Further reactions
  D-Fructose => D-Fructose 6-phosphate. ATP + D-Fructose <=> ADP + D-Fructose 6-phosphate (R00760, EC 2.7.1.4). Catalysed by fructokinase: JHW45_03980.
  D-Fructose 6-phosphate => D-Fructose 1,6-bisphosphate. ATP + D-Fructose 6-phosphate <=> ADP + D-Fructose 1,6-bisphosphate (R00756, EC 2.7.1.11). Catalysed by 6-phosphofructokinase 2: JHW45_14555.
  D-Fructose 1,6-bisphosphate => D-Fructose 6-phosphate. D-Fructose 1,6-bisphosphate + H2O <=> D-Fructose 6-phosphate + Orthophosphate (R00762, EC 3.1.3.11). Catalysed by fructose-1,6-bisphosphatase II / sedoheptulose-1,7-bisphosphatase: glpX (JHW45_13775).
  D-Fructose 1,6-bisphosphate <=> D-Glyceraldehyde 3-phosphate. D-Fructose 1,6-bisphosphate <=> Glycerone phosphate + D-Glyceraldehyde 3-phosphate (R01068, EC 4.1.2.13). Catalysed by fructose-bisphosphate aldolase, class I: JHW45_07280.
  D-Glyceraldehyde 3-phosphate <=> Glycerone phosphate (R01015, EC 5.3.1.1). Catalysed by triosephosphate isomerase (TIM): JHW45_08455.
  D-Fructose 1-phosphate <=> Glycerone phosphate + D-Glyceraldehyde (R02568, EC 4.1.2.13). Catalysed by fructose-bisphosphate aldolase, class I: JHW45_07280.
  D-Mannose => D-Mannose 6-phosphate. Protein N(pi)-phospho-L-histidine + D-Mannose <=> Protein histidine + D-Mannose 6-phosphate (R02630, EC 2.7.1.191). Catalysed by mannose PTS system EIIA component: JHW45_15370.
  D-Allose 6-phosphate <=> D-Allulose 6-phosphate (R09030, EC 5.3.1.6). Catalysed by ribose 5-phosphate isomerase B: rpiB (JHW45_08205).

## Modules complete in this genome
  GDP-Man biosynthesis, Fru-6P => GDP-Man (M01000)
